A KEGG organism pathway
Organism: Alterisphingorhabdus coralli (Prokaryotes > Bacteria > Alphaproteobacteria > Alterisphingorhabdus)
Genes are placed on KEGG's reference pathway by orthology. The organism may not use every step.
Only part of this genome's gene assignments is listed here.

Reaction sequence 1
(1) D-Glucose 1-phosphate => dTDP-glucose. dTTP + D-Glucose 1-phosphate <=> Diphosphate + dTDP-glucose (R02328, EC 2.7.7.24). Catalysed by glucose-1-phosphate thymidylyltransferase: rfbA (RB602_13255).
(2) dTDP-glucose => dTDP-4-oxo-6-deoxy-D-glucose. dTDP-glucose <=> dTDP-4-oxo-6-deoxy-D-glucose + H2O (R06513, EC 4.2.1.46). Catalysed by dTDP-glucose 4,6-dehydratase: rfbB (RB602_13270).
(3) dTDP-4-oxo-6-deoxy-D-glucose <=> dTDP-4-dehydro-beta-L-rhamnose (R06514, EC 5.1.3.13). Catalysed by dTDP-4-dehydrorhamnose 3,5-epimerase: rfbC (RB602_13260).
(4) dTDP-4-dehydro-beta-L-rhamnose => dTDP-L-rhamnose. dTDP-L-rhamnose + NADP+ <=> dTDP-4-dehydro-beta-L-rhamnose + NADPH + H+ (R02777, EC 1.1.1.133). Catalysed by dTDP-4-dehydrorhamnose reductase: rfbD (RB602_13265).

The pathway described above: Streptomycin biosynthesis - Alterisphingorhabdus coralli
KEGG pathway acoa00521
Class: Metabolism > Biosynthesis of other secondary metabolites

Streptomycin is an aminocyclitol-aminoglycoside antibiotic produced by Streptomyces griseus. Streptomycin consists of aminocyclitol (streptidine), 6-deoxyhexose (streptose), and N-methyl-L-glucosamine moieties, which are formed by independent biosynthetic pathways. All of the moieties are derived from D-glucose. The streptidine moiety is synthesized via myo-inositol, which is then oxidized at C-1 and transaminated to give scyllo-inosamine. After phosphorylation, the compound is transamidinated by arginine. The same procedure is repeated at the C-3 position. The streptose moiety is made from D-glucose via a dTDP-glucose pathway. The exact biosynthetic route for the N-methyl-L-glucosamine moiety is unknown, though the biosynthetic gene cluster have been proposed.

Modules complete in this genome
  dTDP-L-Rha biosynthesis, Glc-1P => dTDP-L-Rha (M00793)
